Organism: Vulgatibacter incomptus. Proteins placed by automatic annotation (unreviewed entries).

Sub-pathway: acetoacetate and fumarate from L-phenylalanine
Step 4 of 6: homogentisate 1,2-dioxygenase (EC 1.13.11.5). Genes: hmgA (AKJ08_3447, A0A0K1PHQ9)
  homogentisate + O2 = 4-maleylacetoacetate + H(+) [RHEA:15449]

Pathway: L-phenylalanine degradation (amino-acid degradation) in Vulgatibacter incomptus.
